# Protein modification > cysteine disulfide formation > endoplasmic reticulum

Organism: Ceratophyllum demersum
Source: MapMan bin assignment (PLAZA 5.0)

Protein modification > cysteine disulfide formation > endoplasmic reticulum > thiol-disulfide oxidoreductase (ERO) (3):
CDE06G0487, CDE06G2046, CDE07G2073

Protein modification > cysteine disulfide formation > endoplasmic reticulum > protein disulfide isomerase (PDI-M) (2):
- CDE04G1854
- CDE07G0353

Protein modification > cysteine disulfide formation > endoplasmic reticulum > protein disulfide isomerase (PDI-B) (3):
- CDE04G2694
- CDE02G1426
- CDE07G0979

Protein modification > cysteine disulfide formation > endoplasmic reticulum > protein disulfide isomerase (PDI-L) (6):
- CDE05G2545
- CDE07G1021
- CDE08G0240
- CDE12G0078
- CDE02G4656
- CDE04G3518

Protein modification > cysteine disulfide formation > endoplasmic reticulum > protein disulfide isomerase (PDI-A) (4):
CDE02G2612, CDE02G3360, CDE09G0756, CDE09G1190

Protein modification > cysteine disulfide formation > endoplasmic reticulum > protein disulfide isomerase (PDI-S) (2):
CDE02G3360, CDE09G1190

Identifier: 18.12.1
Parent bin: Protein modification > cysteine disulfide formation
Child terms with annotated genes: Protein modification > cysteine disulfide formation > endoplasmic reticulum > thiol-disulfide oxidoreductase (ERO) (3); Protein modification > cysteine disulfide formation > endoplasmic reticulum > protein disulfide isomerase (PDI-M) (2); Protein modification > cysteine disulfide formation > endoplasmic reticulum > protein disulfide isomerase (PDI-B) (3); Protein modification > cysteine disulfide formation > endoplasmic reticulum > protein disulfide isomerase (PDI-L) (6); Protein modification > cysteine disulfide formation > endoplasmic reticulum > protein disulfide isomerase (PDI-A) (4); Protein modification > cysteine disulfide formation > endoplasmic reticulum > protein disulfide isomerase (PDI-S) (2)
